Aminobenzoate degradation - Shewanella pealeana
KEGG pathway spl00627
Organism: Shewanella pealeana (Prokaryotes > Bacteria > other Gammaproteobacteria > Shewanella)
Projected from a reference pathway through KEGG orthologs, so not all of it need apply to this organism.
Class: Metabolism > Xenobiotics biodegradation and metabolism

## Reactions
Benzoyl phosphate => Benzoate. Benzoyl phosphate + H2O <=> Benzoate + Orthophosphate (R01421, EC 3.6.1.7). Catalysed by acylphosphatase: Spea_1541.
Phenol => 4-Hydroxybenzoate. 4-Hydroxybenzoate <=> Phenol + CO2 (R01238, EC 4.1.1.61). Catalysed by flavin prenyltransferase: Spea_0687.
Crotonoyl-CoA => (S)-3-Hydroxybutanoyl-CoA. (S)-3-Hydroxybutanoyl-CoA <=> Crotonoyl-CoA + H2O (R03026, EC 4.2.1.17). Catalysed by enoyl-CoA hydratase: Spea_2136.
Benzonitrile => Benzoate. Benzonitrile + 2 H2O <=> Benzoate + Ammonia (R05591, EC 3.5.5.1). Catalysed by nitrilase: Spea_2863.
Benzamide => Benzoate. Benzamide + H2O <=> Benzoate + Ammonia (R05590, EC 3.5.1.4). Catalysed by amidase: Spea_2163.
